DUMP biosynthesis in Collichthys lucidus

Class: Pyrimidine metabolism. Proteins placed by automatic annotation (unreviewed entries).

Sub-pathway: dUMP from dCTP (dUTP route)
Step 2 of 2: dUTP diphosphatase (EC 3.6.1.23). Genes: D9C73_003667 (A0A4U5U7C6)
  dUTP + H2O = dUMP + diphosphate + H(+) [RHEA:10248]
